Organism: Pannonibacter phragmitetus. Proteins placed by automatic annotation (unreviewed entries).

Other members. Genes: acpP (APZ00_19190, A0A0L0J030)

Pathway: KDO(2)-lipid A biosynthesis (glycolipid biosynthesis) in Pannonibacter phragmitetus.
